Organism: Tessaracoccus flavescens SST-39T, genome GCF_001998865.1 (Actinomycetota); 1 of 27 orthologous groups of one pathway present.

- FimV, Type IV pilus assembly protein FimV (COG3170): BW733_RS02355 (WP_077347560.1, 1234 aa)
Not found in this genome: EpsS (COG6003), FimT (COG4970), GspC (COG3031), GspD (COG1450), GspE (COG2804), GspF (COG1459), GspL (COG4972), GspM (COG3166), GspN (COG6001), GspO (COG1989), GspO (COG2165), GspS (COG6002), ComE (COG4796), PulJ (COG4795), PilO (COG3167), PilA (COG4969), PilE (COG4968), PilF (COG3063), PilJ (COG6004), PilT (COG2805), PilV (COG4967), PilW (COG4966), PilX (COG4726), PilY1 (COG3419), PilX2 (COG6006), PilY2 (COG6005)

Pathway or system: Type II secretion/Type IV pili.
